Lipopolysaccharide Biosynthesis / Recycling in Acidithrix ferrooxidans Py F3
Subsystem of EMBL GEMs Acidithrix ferrooxidans Py F3, a genome-scale metabolic model of Acidithrix ferrooxidans Py F3. It holds 29 reactions and 5 genes.
The model file names no subsystems; reactions are grouped by the subsystem or pathway that their identifiers have in BiGG, VMH, KEGG or MetaCyc, so a group may be only a fragment of its pathway.

reaction | equation | compartment | EC | gene rule | PMID
3-deoxy -D-manno-octulosonic -acid 8-phosphate synthase | D-Arabinose 5-phosphate + H2O + Phosphoenolpyruvate -> 3-Deoxy-D-manno-octulosonate 8-phosphate + Phosphate | cytosol | 2.5.1.55 | - | -
3-deoxy-manno-octulosonate-8-phosphatase | H2O + 3-Deoxy-D-manno-octulosonate 8-phosphate -> 3-Deoxy-D-manno-2-octulosonate + Phosphate | cytosol | 3.1.3.45 | - | -
3-deoxy-manno-octulosonate cytidylyltransferase | CTP + 3-Deoxy-D-manno-2-octulosonate -> CMP-3-deoxy-D-manno-octulosonate + Diphosphate | cytosol | 2.7.7.38 | - | -
3-deoxy-D-manno-octulosonic acid transferase | CMP-3-deoxy-D-manno-octulosonate + 2,3,2'3'-Tetrakis(beta-hydroxymyristoyl)-D-glucosaminyl-1,6-beta-D-glucosamine 1,4'-bisphosphate -> CMP + H+ + KDO-lipid IV(A) | cytosol | 2.4.99.12 | - | -
3-deoxy-D-manno-octulosonic acid transferase | CMP-3-deoxy-D-manno-octulosonate + KDO-lipid IV(A) -> CMP + H+ + KDO(2)-lipid IV(A) | cytosol | 2.4.99.13 | - | -
Endotoxin Synthesis (lauroyl transferase) | Dodecanoyl-ACP (n-C12:0ACP) + KDO(2)-lipid IV(A) -> Acyl carrier protein + KDO(2)-lipid IV(A) with laurate | cytosol | 2.3.1.241 | - | -
UDP-N-acetylglucosamine acyltransferase | (R)-3-Hydroxytetradecanoyl-[acyl-carrier protein] + UDP-N-acetyl-D-glucosamine <-> Acyl carrier protein + UDP-3-O-(3-hydroxytetradecanoyl)-N-acetylglucosamine | cytosol | 2.3.1.129 | - | -
UDP-3-O-acetylglucosamine deacetylase | H2O + UDP-3-O-(3-hydroxytetradecanoyl)-N-acetylglucosamine -> Acetate + UDP-3-O-(3-hydroxytetradecanoyl)-D-glucosamine | cytosol | 3.5.1.108 | - | -
UDP-3-O-(3-hydroxymyristoyl)glucosamine acyltransferase | (R)-3-Hydroxytetradecanoyl-[acyl-carrier protein] + UDP-3-O-(3-hydroxytetradecanoyl)-D-glucosamine -> Acyl carrier protein + H+ + UDP-2,3-bis(3-hydroxytetradecanoyl)glucosamine | cytosol | 2.3.1.191 | - | -
Lipid A disaccaride synthase | 2,3-Bis(3-hydroxytetradecanoyl)-beta-D-glucosaminyl 1-phosphate + UDP-2,3-bis(3-hydroxytetradecanoyl)glucosamine -> H+ + Lipid A Disaccharide + UDP | cytosol | 2.4.1.182 | - | -
Tetraacyldisaccharide 4'kinase | ATP + Lipid A Disaccharide -> ADP + H+ + 2,3,2'3'-Tetrakis(beta-hydroxymyristoyl)-D-glucosaminyl-1,6-beta-D-glucosamine 1,4'-bisphosphate | cytosol | 2.7.1.130 | - | -
UDP-sugar hydrolase | H2O + UDP-2,3-bis(3-hydroxytetradecanoyl)glucosamine -> 2 H+ + 2,3-Bis(3-hydroxytetradecanoyl)-beta-D-glucosaminyl 1-phosphate + UMP | cytosol | 3.6.1.54 | - | -
Endotoxin Synthesis (myristoyl transferase) | KDO(2)-lipid IV(A) with laurate + Myristoyl-ACP (n-C14:0ACP) -> Acyl carrier protein + KDO(2)-lipid (A) | cytosol | 2.3.1.243 | - | -
Heptosyltransferase I (LPS core synthesis) | ADP-L-glycero-D-manno-heptose + KDO(2)-lipid (A) -> ADP + H+ + Heptosyl-kdo2-lipidA | cytosol | 2.4 | - | -
Heptosyltransferase II (LPS core synthesis) | ADP-L-glycero-D-manno-heptose + Heptosyl-kdo2-lipidA -> ADP + H+ + Heptosyl-heptosyl-kdo2-lipidA | cytosol | 2 | - | -
Glucosyltransferase (LPS core synthesis) (glucosyl-(1->4Hep1)-heptosyl-(1->3)-heptosyl-(1->5)-kdo2-lipidA) | Heptosyl-heptosyl-kdo2-lipidA + UDPglucose -> H+ + UDP + Glucosyl-heptosyl-heptosyl-kdo2-lipidA | cytosol | - | WP_052606310.1 | -
Heptosyltransferase (LPS core synthesis) (heptosyl-(1->3Hep2)-glucosyl-(1->4Hep1)-heptosyl-(1->3)-heptosyl-(1->5)-kdo2-lipidA) | ADP-L-glycero-D-manno-heptose + Glucosyl-heptosyl-heptosyl-kdo2-lipidA -> ADP + H+ + Heptosyl-glucosyl-heptosyl-heptosyl-kdo2-lipidA | cytosol | - | - | -
Geobacter metallireucens modelified lipid A transport via ABC system (periplasm) | ATP [cytosol] + H2O [cytosol] + Heptosyl-glucosyl-heptosyl-heptosyl-kdo2-lipidA [cytosol] -> ADP [cytosol] + H+ [cytosol] + Phosphate [cytosol] + Heptosyl-glucosyl-heptosyl-heptosyl-kdo2-lipidA [periplasm] | several | - | WP_052604203.1 | -
4-amino-4-deoxy-L-arabinotransferase (LPS lipid A modification, periplasmic face of membrane)) | Undecaprenyl phosphate-4-amino-4-deoxy-L-arabinose + Heptosyl-glucosyl-heptosyl-heptosyl-kdo2-lipidA -> Undecaprenyl phosphate + 4-Amino-4-deoxy-L-arabinose modified core oligosaccharide lipid A (G. metallireducens, variant 1) | periplasm | - | - | -
G. metallireducens core lipid A transport via ABC system (periplasm to extracellular) | ATP [cytosol] + H2O [cytosol] + 4-Amino-4-deoxy-L-arabinose modified core oligosaccharide lipid A (G. metallireducens, variant 1) [periplasm] -> ADP [cytosol] + H+ [cytosol] + Phosphate [cytosol] + 4-Amino-4-deoxy-L-arabinose modified core oligosaccharide lipid A (G. metallireducens, variant 1) [extracellular space] | several | - | - | -
Undecaprenyl phosphate transport (cytoplasm to periplasm) | Undecaprenyl phosphate [periplasm] -> Undecaprenyl phosphate [cytosol] | several | - | - | -
Sedoheptulose 7-phosphate isomerase | Sedoheptulose 7-phosphate -> D-Glycero-D-manno-heptose 7-phosphate | cytosol | 5.3.1.28 | - | -
D-glycero-D-manno-heptose 7-phosphate kinase | ATP + D-Glycero-D-manno-heptose 7-phosphate -> ADP + D-Glycero-D-manno-heptose 1,7-bisphosphate + H+ | cytosol | - | - | -
D-glycero-D-manno-heptose 1,7-bisphosphate phosphatase | D-Glycero-D-manno-heptose 1,7-bisphosphate + H2O -> D-Glycero-D-manno-heptose 1-phosphate + Phosphate | cytosol | - | WP_052605532.1 or WP_052606063.1 | -
D-glycero-D-manno-hepose 1-phosphate adenyltransferase | ATP + D-Glycero-D-manno-heptose 1-phosphate + H+ -> ADP-D-glycero-D-manno-heptose + Diphosphate | cytosol | 2.7.7.70 | - | -
ADP-D-glycero-D-manno-heptose epimerase | ADP-D-glycero-D-manno-heptose -> ADP-L-glycero-D-manno-heptose | cytosol | 5.1.3.20 | WP_082058627.1 | -
UDP-glucuronate C-4'' decarboxylase | Nicotinamide adenine dinucleotide + UDP-D-glucuronate -> CO2 + Nicotinamide adenine dinucleotide - reduced + UDP-4-keto-pyranose | cytosol | 1.1.1.305 | - | -
UDP-4''-ketopentose:UDP-4-amino-4-deoxy-L-arabinose aminotransferase | L-Glutamate + UDP-4-keto-pyranose <-> 2-Oxoglutarate + Uridine 5''-diphospho-{beta}-4-deoxy-4-amino-L-arabinose | cytosol | 2.6.1.87 | - | -
Transport (cytoplasm to periplasm) | Undecaprenyl phosphate-4-amino-4-deoxy-L-arabinose [cytosol] -> Undecaprenyl phosphate-4-amino-4-deoxy-L-arabinose [periplasm] | several | - | - | -

Genes: WP_082058627.1, WP_052606310.1, WP_052604203.1, WP_052605532.1, WP_052606063.1